Pentose phosphate pathway in Allobranchiibius GilTou73

Genome GCF_021391335.1 (Actinomycetota); 7 of 8 orthologous groups present.

- Zwf, Glucose-6-phosphate dehydrogenase (COG0364; EC 1.1.1.49): LVQ62_RS00700 (WP_233763698.1, 479 aa), LVQ62_RS04845 (WP_179483278.1, 465 aa), LVQ62_RS12015 (WP_233761871.1, 514 aa)
- Pgl, 6-phosphogluconolactonase (COG0363; EC 3.1.1.31): LVQ62_RS12005 (WP_233761869.1, 250 aa)
- Gnd, 6-phosphogluconate dehydrogenase (COG0362; EC 1.1.1.44): LVQ62_RS16865 (WP_233763321.1, 485 aa)
- Rpe, Ribulose-5-phosphate 3-epimerase (COG0036; EC 5.1.3.1): LVQ62_RS13495 (WP_233762333.1, 217 aa)
- RpiB, Ribose 5-phosphate isomerase B (COG0698; EC 5.3.1.6): LVQ62_RS02145 (WP_233764238.1, 161 aa), LVQ62_RS09320 (WP_233761074.1, 154 aa)
- TktA, Transketolase (COG0021; EC 2.2.1.1): LVQ62_RS12030 (WP_233767797.1, 711 aa)
- TalB, Transaldolase (COG0176; EC 2.2.1.2): LVQ62_RS12025 (WP_233761875.1, 377 aa)
Not found in this genome: RpiA (COG0120)
